Siroheme biosynthesis in Rhizopus azygosporus

Class: Porphyrin-containing compound metabolism. Proteins placed by automatic annotation (unreviewed entries).

Sub-pathway: precorrin-2 from uroporphyrinogen III
Step 1 of 1: uroporphyrinogen-III C-methyltransferase (EC 2.1.1.107); precorrin-2 dehydrogenase (EC 1.3.1.76). Genes: CU097_003545 (A0A367K9W2)
  uroporphyrinogen III + 2 S-adenosyl-L-methionine = precorrin-2 + 2 S-adenosyl-L-homocysteine + H(+) [RHEA:32459]
  precorrin-2 + NAD(+) = sirohydrochlorin + NADH + 2 H(+) [RHEA:15613]

Sub-pathway: sirohydrochlorin from precorrin-2
Step 1 of 1: precorrin-2 dehydrogenase (EC 1.3.1.76). Genes: MET8_1 (CU097_002234, A0A367IPN5), MET8_3 (CU097_008735, A0A367JES8), MET8_2 (CU097_003114, A0A367JUI3)
  precorrin-2 + NAD(+) = sirohydrochlorin + NADH + 2 H(+) [RHEA:15613]

Not placed at a step:
Other members. Genes: MET8_4 (CU097_009671, A0A367KDV1)
